Lactococcus lactis 1064-C11: enzymatic reactions outside pathways, EC 6.5

Source: Lactococcus_lactis_1064_C11_PGDB

Reactions:
- a [DNA]-3'-hydroxyl + a 5'-phospho-[DNA] + NAD+ => a deoxyribonucleic acid + AMP + β-nicotinamide D-ribonucleotide + H+ (EC 6.5.1.6, 6.5.1.2; DNA-LIGASE-NAD+-RXN)
   enzyme: DNA ligase, encoded by ligA_1 (PPHIGDPK_00920), ligA_2 (PPHIGDPK_02170)
